[NiFe] hydrogenase maturation in Allochromatium warmingii

Class: Protein modification. Proteins placed by automatic annotation (unreviewed entries).

Member. Genes: SAMN05421644_14125 (A0A1H3IBN5)
  C-terminal L-cysteinyl-[HypE protein] + carbamoyl phosphate + ATP + H2O = C-terminal S-carboxamide-L-cysteinyl-[HypE protein] + AMP + phosphate + diphosphate + H(+) [RHEA:55636]
